# beta-Lactam resistance - Thermoanaerobacter brockii
KEGG pathway tbo01501
Organism: Thermoanaerobacter brockii (Prokaryotes > Bacteria > Clostridia > Thermoanaerobacter)
The steps and any description are KEGG's general ones. This genome's genes are matched to them by orthology.
Class: Human Diseases > Drug resistance: antimicrobial

[Interactions and regulation (reference wiring, genes placed by orthology)]
  beta-Lactam antibiotics inhibits Thebr_2026 [mrcA] and Thebr_1090 [mrdA]/Thebr_1484 [mrdA].
  beta-Lactam antibiotics indirectly activates Thebr_1730 [oppA] group (Thebr_1730 [oppA], Thebr_1729 [oppB], Thebr_1728 [oppC], Thebr_1727 [oppD], Thebr_1726 [oppF]).

[Genes]
  Thebr_1730: extracellular solute-binding protein family 5 [K15580]
  Thebr_1729: binding-protein-dependent transport systems inner membrane component [K15581]
  Thebr_1728: binding-protein-dependent transport systems inner membrane component [K15582]
  Thebr_1727: oligopeptide/dipeptide ABC transporter, ATPase subunit [K15583]
  Thebr_1726: oligopeptide/dipeptide ABC transporter, ATPase subunit [K10823]
  Thebr_2026: penicillin-binding protein, 1A family [K05366; EC 2.4.99.28, 3.4.16.4]
  Thebr_1090: penicillin-binding protein transpeptidase [K05515; EC 3.4.16.4]
  Thebr_1484: penicillin-binding protein 2 [K05515; EC 3.4.16.4]
